# RNA biosynthesis > organelle machinery > RNA polymerase activities > plastid-encoded RNA polymerase (PEP) complex > core components > core component RpoC1

Organism: Punica granatum
Source: MapMan bin assignment (PLAZA 5.0)

Genes assigned to this bin (1):
- PGR111G0082

Identifier: 15.6.1.2.1.3
Parent bin: RNA biosynthesis > organelle machinery > RNA polymerase activities > plastid-encoded RNA polymerase (PEP) complex > core components
